Organism: Mycobacterium nonchromogenicum. Proteins placed by automatic annotation (unreviewed entries).

Member: phosphoenolpyruvate guanylyltransferase (EC 2.7.7.105). Genes: fbiD (AWC18_10780, A0A1X1ZBB1)
  phosphoenolpyruvate + GTP + H(+) = enolpyruvoyl-2-diphospho-5'-guanosine + diphosphate [RHEA:30519]

Pathway: coenzyme F420 biosynthesis (cofactor biosynthesis) in Mycobacterium nonchromogenicum.
